Glutathione metabolism in Probosciger aterrimus

Class: Sulfur metabolism. Proteins placed by automatic annotation (unreviewed entries).

Member: glutathione gamma-glutamate hydrolase (EC 3.4.19.13); gamma-glutamyltransferase (EC 2.3.2.2). Genes: Ggt7 (PROATE_R07487, A0A7K5F5R3)
  an S-substituted glutathione + H2O = an S-substituted L-cysteinylglycine + L-glutamate [RHEA:59468]
  an N-terminal (5-L-glutamyl)-[peptide] + an alpha-amino acid = 5-L-glutamyl amino acid + an N-terminal L-alpha-aminoacyl-[peptide] [RHEA:23904]
  glutathione + H2O = L-cysteinylglycine + L-glutamate [RHEA:28807]
